Pentose phosphate pathway in Rubellimicrobium rubrum

Class: Carbohydrate degradation. Proteins placed by automatic annotation (unreviewed entries).

Sub-pathway: D-ribose 5-phosphate from D-ribulose 5-phosphate (non-oxidative stage)
Step 1 of 1: ribose-5-phosphate isomerase (EC 5.3.1.6). Genes: rpiA (FHG66_15350, A0A5C4MV78)
  aldehydo-D-ribose 5-phosphate = D-ribulose 5-phosphate [RHEA:14657]

Sub-pathway: D-glyceraldehyde 3-phosphate and beta-D-fructose 6-phosphate from D-ribose 5-phosphate and D-xylulose 5-phosphate (non-oxidative stage)
Step 2 of 3: transaldolase (EC 2.2.1.2). Genes: tal (FHG66_05380, A0A5C4N0H3)
  D-sedoheptulose 7-phosphate + D-glyceraldehyde 3-phosphate = D-erythrose 4-phosphate + beta-D-fructose 6-phosphate [RHEA:17053]

Sub-pathway: D-ribulose 5-phosphate from D-glucose 6-phosphate (oxidative stage)
Step 1 of 3: glucose-6-phosphate dehydrogenase (NADP(+)) (EC 1.1.1.49); glucose-6-phosphate dehydrogenase [NAD(P)(+)] (EC 1.1.1.363). Genes: zwf (FHG66_08080, A0A5C4MYA0)
  D-glucose 6-phosphate + NADP(+) = 6-phospho-D-glucono-1,5-lactone + NADPH + H(+) [RHEA:15841]
Step 2 of 3: 6-phosphogluconolactonase (EC 3.1.1.31). Genes: pgl (FHG66_08075, A0A5C4MWF4)
  6-phospho-D-glucono-1,5-lactone + H2O = 6-phospho-D-gluconate + H(+) [RHEA:12556]
Step 3 of 3: phosphogluconate dehydrogenase (NADP(+)-dependent, decarboxylating) (EC 1.1.1.44). Genes: gndA (FHG66_08935, A0A5C4MVN9)
  6-phospho-D-gluconate + NADP(+) = D-ribulose 5-phosphate + CO2 + NADPH [RHEA:10116]
